Organism: Mus musculus (translated from human by orthology)
Evidence: text mining, prediction, high-throughput screens or automatic expansion of pathway diagrams; not curated as such by hand

Text-mined or predicted regulation:
- Transcription factors without a cited paper, each regulates transcription of [this gene product]: Cebpa, Ctcf, Fos, Mitf, Sox2, Stat1 [PAZAR, DoRothEA confidence D]; E2f1 [ARACNe-GTEx, ReMap, DoRothEA confidence C]; Hnf4a [ARACNe-GTEx, PAZAR, DoRothEA confidence D]; Zbtb33 [ENCODE-proximal]

Target: Pbld1
Identifier: K3W4L7